# Amino acid metabolism > biosynthesis > pyruvate family > pyruvate-derived amino acids > leucine > isopropylmalate isomerase heterodimer

Organism: Acer truncatum
Source: MapMan bin assignment (PLAZA 5.0)

Amino acid metabolism > biosynthesis > pyruvate family > pyruvate-derived amino acids > leucine > isopropylmalate isomerase heterodimer > large subunit (2):
- Atru.chr4.1904
- Atru.chr4.1907

Amino acid metabolism > biosynthesis > pyruvate family > pyruvate-derived amino acids > leucine > isopropylmalate isomerase heterodimer > small subunit (1):
- Atru.chr9.1286

Identifier: 4.1.3.2.5.2
Parent bin: Amino acid metabolism > biosynthesis > pyruvate family > pyruvate-derived amino acids > leucine
Child terms with annotated genes: Amino acid metabolism > biosynthesis > pyruvate family > pyruvate-derived amino acids > leucine > isopropylmalate isomerase heterodimer > large subunit (2); Amino acid metabolism > biosynthesis > pyruvate family > pyruvate-derived amino acids > leucine > isopropylmalate isomerase heterodimer > small subunit (1)
